A KEGG organism pathway
Organism: Methanothermobacter thermautotrophicus (Prokaryotes > Archaea > Methanobacteriota > Methanothermobacter)
The steps and any description are KEGG's general ones. This genome's genes are matched to them by orthology.

Reaction sequence 1
1. L-Glutamate => N-Acetyl-L-glutamate. Acetyl-CoA + L-Glutamate <=> CoA + N-Acetyl-L-glutamate (R00259, EC 2.3.1.1). Catalysed by glutamate N-acetyltransferase / amino-acid N-acetyltransferase: MTH_182.
2. N-Acetyl-L-glutamate => N-Acetyl-L-glutamate 5-phosphate. ATP + N-Acetyl-L-glutamate <=> ADP + N-Acetyl-L-glutamate 5-phosphate (R02649, EC 2.7.2.8). Catalysed by acetylglutamate kinase: MTH_183.
3. N-Acetyl-L-glutamate 5-phosphate => N-Acetyl-L-glutamate 5-semialdehyde. N-Acetyl-L-glutamate 5-semialdehyde + Orthophosphate + NADP+ <=> N-Acetyl-L-glutamate 5-phosphate + NADPH + H+ (R03443, EC 1.2.1.38). Catalysed by N-acetyl-gamma-glutamyl-phosphate reductase: MTH_846.
4. N-Acetyl-L-glutamate 5-semialdehyde => N-Acetylornithine. N-Acetylornithine + 2-Oxoglutarate <=> N-Acetyl-L-glutamate 5-semialdehyde + L-Glutamate (R02283, EC 2.6.1.11). Catalysed by acetylornithine/N-succinyldiaminopimelate aminotransferase: MTH_1337.
5. N-Acetylornithine <=> L-Ornithine. N-Acetylornithine + L-Glutamate <=> L-Ornithine + N-Acetyl-L-glutamate (R02282, EC 2.3.1.35). Catalysed by glutamate N-acetyltransferase / amino-acid N-acetyltransferase: MTH_182.

Reaction sequence 2
1. Carbamoyl phosphate + L-Ornithine => L-Citrulline. Carbamoyl phosphate + L-Ornithine <=> Orthophosphate + L-Citrulline (R01398, EC 2.1.3.3). Catalysed by ornithine carbamoyltransferase: MTH_1446.
2. L-Citrulline + L-Aspartate => N-(L-Arginino)succinate. ATP + L-Citrulline + L-Aspartate <=> AMP + Diphosphate + N-(L-Arginino)succinate (R01954, EC 6.3.4.5). Catalysed by argininosuccinate synthase: MTH_1254.
3. N-(L-Arginino)succinate => L-Arginine + Fumarate. N-(L-Arginino)succinate <=> Fumarate + L-Arginine (R01086, EC 4.3.2.1). Catalysed by argininosuccinate lyase: MTH_269.

Reaction sequence 3 (genes listed for only part of it)
1. Ammonia => L-Glutamine. ATP + L-Glutamate + Ammonia <=> ADP + Orthophosphate + L-Glutamine (R00253, EC 6.3.1.2). Catalysed by glutamine synthetase: MTH_1570.
2. L-Glutamine => Carbamoyl phosphate. 2 ATP + L-Glutamine + HCO3- + H2O <=> 2 ADP + Orthophosphate + L-Glutamate + Carbamoyl phosphate (R00575, EC 6.3.5.5). Catalysed by carbamoyl-phosphate synthase large subunit: MTH_996, MTH_997; carbamoyl-phosphate synthase small subunit: MTH_998.
3. Carbamoyl phosphate => L-Citrulline. Reaction R01398 (MTH_1446), as in step 1 of reaction sequence 2.
4. L-Citrulline => N-(L-Arginino)succinate. Reaction R01954 (MTH_1254), as in step 2 of reaction sequence 2.
5. N-(L-Arginino)succinate => L-Arginine. Reaction R01086 (MTH_269), as in step 3 of reaction sequence 2.
6. L-Arginine => CO2 + Ammonia. Reaction R13308. No gene is listed for this step.

Further reactions
L-Glutamine => Ammonia. L-Glutamine + H2O <=> L-Glutamate + Ammonia (R00256, EC 3.5.1.2, 6.3.5.5). Catalysed by carbamoyl-phosphate synthase large subunit: MTH_996, MTH_997; carbamoyl-phosphate synthase small subunit: MTH_998; phosphoribosylformylglycinamidine synthase subunit PurQ / glutaminase: MTH_168.
2-Oxoglutarate => L-Glutamate. L-Aspartate + 2-Oxoglutarate <=> Oxaloacetate + L-Glutamate (R00355, EC 2.6.1.1). Catalysed by aspartate aminotransferase: MTH_1894.

Name of this pathway: Arginine biosynthesis - Methanothermobacter thermautotrophicus
KEGG pathway mth00220
Class: Metabolism > Amino acid metabolism

Modules complete in this genome
Ornithine biosynthesis, glutamate => ornithine (M00028)
Arginine biosynthesis, ornithine => arginine (M00844)
